A KEGG organism pathway
Organism: Acetivibrio clariflavus (Prokaryotes > Bacteria > Clostridia > Acetivibrio)
Derived from the reference map by orthology, which does not show that the pathway is active here.

Interactions and regulation (reference wiring, genes placed by orthology)
* Orthophosphate is linked to Clocl_1712 [phoR]/Clocl_2055 [phoR] (relation type not given).
* Clocl_1712 [phoR]/Clocl_2055 [phoR] activates Clocl_1711 [phoB1]/Clocl_2054 [phoB1] by phosphorylation.
* Clocl_2240 [degS] activates Clocl_2239 [degU] by phosphorylation.
* Clocl_4174 [vicK] activates Clocl_4175 [vicR] by phosphorylation.
* Bacitracin is linked to the complex of Clocl_0356 [braE] + Clocl_0357 [braD] (relation type not given).
* The complex of Clocl_1097 [cheA]/Clocl_1941 [cheA]/Clocl_2031 [cheA] + Clocl_0763 [mcp] group (Clocl_0763 [mcp], Clocl_0764 [mcp], Clocl_0974 [mcp], Clocl_1324 [mcp], Clocl_1548 [mcp], Clocl_1549 [mcp], Clocl_1821 [mcp], Clocl_2879 [mcp], Clocl_3354 [mcp], Clocl_3398 [mcp], Clocl_3402 [mcp], Clocl_3487 [mcp], Clocl_3509 [mcp], Clocl_4050 [mcp]) + Clocl_0973 [cheW] group (Clocl_0973 [cheW], Clocl_1102 [cheW], Clocl_1940 [cheW], Clocl_2030 [cheW], Clocl_2635 [cheW]) activates Clocl_1096 [cheY] group (Clocl_1096 [cheY], Clocl_1952 [cheY], Clocl_2026 [cheY], Clocl_2032 [cheY], Clocl_2764 [cheY], Clocl_2891 [cheY]) and Clocl_0037 [cheB]/Clocl_1942 [cheB]/Clocl_2028 [cheB] by phosphorylation.
* Clocl_0037 [cheB]/Clocl_1942 [cheB]/Clocl_2028 [cheB] inhibits Clocl_0763 [mcp] group by demethylation.
* Clocl_1842 [cheR]/Clocl_2029 [cheR] activates Clocl_0763 [mcp] group by methylation.
* Clocl_3630 [vanSC] activates Clocl_3631 [vanRC] by phosphorylation.
* Clocl_3631 [vanRC] induces expression of Clocl_2787 [vanX] and Clocl_1780 [vanW].
* Clocl_0773 [nisK] activates Clocl_0772 [nisR] by phosphorylation.
* Clocl_0772 [nisR] induces expression of Clocl_0773 [nisK], Clocl_0772 [nisR], Clocl_0769 [nisF], Clocl_0770 [nisE] and Clocl_0771 [nisG].
* Clocl_4106 [agrD] is linked to Clocl_3037 [agrC] via AIP-1/AIP-2/AIP-3.
* Clocl_0386 [yesM] activates Clocl_0387 [yesN]/Clocl_2872 [yesN] by phosphorylation.
* Clocl_4102 [flgM] inhibits Clocl_1936 [fliA].
* Clocl_0356 [braE] activates Clocl_0358 [braS].
* Clocl_0358 [braS] activates Clocl_0359 [braR] by phosphorylation.
* Clocl_0359 [braR] induces expression of Clocl_0357 [braD] and Clocl_0356 [braE].

Genes
* Clocl_1712: PAS domain S-box [K07636; EC 2.7.13.3]
* Clocl_2055: signal transduction histidine kinase [K07636; EC 2.7.13.3]
* Clocl_1711: response regulator with CheY-like receiver domain and winged-helix DNA-binding domain [K07658]
* Clocl_2054: response regulator with CheY-like receiver domain and winged-helix DNA-binding domain [K07658]
* Clocl_1706: phosphate ABC transporter substrate-binding protein, PhoT family [K02040]
* Clocl_1890: trypsin-like serine protease with C-terminal PDZ domain [K04771; EC 3.4.21.107]
* Clocl_2254: trypsin-like serine protease with C-terminal PDZ domain [K04771; EC 3.4.21.107]
* Clocl_4092: flagellin/flagellar hook associated protein [K02406]
* Clocl_4093: flagellin/flagellar hook associated protein [K02406]
* Clocl_4094: flagellin/flagellar hook associated protein [K02406]
* Clocl_1936: RNA polymerase, sigma 28 subunit, SigD/FliA/WhiG [K02405]
* Clocl_0061: flagellar motor component [K02556]
* Clocl_4174: signal transduction histidine kinase [K07652; EC 2.7.13.3]
* Clocl_4175: response regulator with CheY-like receiver domain and winged-helix DNA-binding domain [K07668]
* Clocl_0001: chromosomal replication initiator protein DnaA [K02313]
* Clocl_0356: putative ABC-type transport system involved in lysophospholipase L1 biosynthesis, permease component [K19084]
* Clocl_0357: ABC-type antimicrobial peptide transport system, ATPase component [K19083]
* Clocl_0358: signal transduction histidine kinase [K19081; EC 2.7.13.3]
* Clocl_0359: response regulator with CheY-like receiver domain and winged-helix DNA-binding domain [K19082]
* Clocl_3630: signal transduction histidine kinase [K18350; EC 2.7.13.3]
* Clocl_3631: response regulator with CheY-like receiver domain and winged-helix DNA-binding domain [K18349]
* Clocl_2787: D-alanyl-D-alanine dipeptidase [K08641; EC 3.4.13.22]
* Clocl_1780: putative vancomycin resistance protein [K18346]
* Clocl_0773: histidine kinase,HAMP domain-containing protein,histidine kinase [K20487; EC 2.7.13.3]
* Clocl_0772: response regulator with CheY-like receiver domain and winged-helix DNA-binding domain [K20488]
* Clocl_0769: gallidermin-class lantibiotic protection ABC transporter, ATP-binding subunit [K20490]
* Clocl_0770: lantibiotic protection ABC transporter permease subunit, MutE/EpiE family [K20491]
* Clocl_0771: lantibiotic protection ABC transporter permease subunit, MutG family [K20492]
* Clocl_2033: sporulation transcription factor Spo0A [K07699]
* Clocl_3295: sporulation transcription factor Spo0A [K07699]
* Clocl_3326: malic enzyme [K00027; EC 1.1.1.38]
* Clocl_0569: ABC-type Na+ transport system, ATPase component [K09697; EC 7.2.2.4]
* Clocl_0570: ABC-type Na+ efflux pump, permease component [K09696]
* Clocl_0766: protein possibly involved in post-translational modification of quorum-sensing peptides [K07813]
* Clocl_3548: protein possibly involved in post-translational modification of quorum-sensing peptides [K07813]
* Clocl_4216: protein possibly involved in post-translational modification of quorum-sensing peptides [K07813]
* Clocl_4106: hypothetical protein [K07800]
* Clocl_3037: histidine kinase [K07706; EC 2.7.13.3]
* Clocl_0954: sugar phosphate permease [K08177]
* Clocl_4095: carbon storage regulator CsrA [K03563]
* Clocl_2240: histidine kinase [K07777; EC 2.7.13.3]
* Clocl_2239: response regulator containing a CheY-like receiver domain and an HTH DNA-binding domain [K07692]
* Clocl_0424: archaeal flagellin-like protein [K02651]
* Clocl_2849: hypothetical protein [K02651]
* Clocl_0421: Flp pilus assembly protein, ATPase CpaF [K02283; EC 7.4.2.8]
* Clocl_2853: Flp pilus assembly protein, ATPase CpaF [K02283; EC 7.4.2.8]
* Clocl_3120: Flp pilus assembly protein, ATPase CpaF [K02283; EC 7.4.2.8]
* Clocl_0422: hypothetical protein [K12510]
* Clocl_2852: Flp pilus assembly protein TadB [K12510]
* Clocl_0423: Flp pilus assembly protein TadC [K12511]
* Clocl_2851: Flp pilus assembly protein TadC [K12511]
* Clocl_3942: nitrogen regulatory protein PII [K04751]
* Clocl_1346: glutamine synthetase [K01915; EC 6.3.1.2]
* Clocl_3945: glutamine synthetase, type I [K01915; EC 6.3.1.2]
* Clocl_1393: prepilin-type N-terminal cleavage/methylation domain-containing protein [K02650]
* Clocl_0951: Ni,Fe-hydrogenase I large subunit [K06281; EC 1.12.99.6]
* Clocl_1842: methylase of chemotaxis methyl-accepting protein [K00575; EC 2.1.1.80]
* Clocl_2029: methylase of chemotaxis methyl-accepting protein [K00575; EC 2.1.1.80]
* Clocl_0763: methyl-accepting chemotaxis protein [K03406]
* Clocl_0764: methyl-accepting chemotaxis protein [K03406]
* Clocl_0974: methyl-accepting chemotaxis protein [K03406]
* Clocl_1324: methyl-accepting chemotaxis protein [K03406]
* Clocl_1548: methyl-accepting chemotaxis protein [K03406]
* Clocl_1549: methyl-accepting chemotaxis protein [K03406]
* Clocl_1821: methyl-accepting chemotaxis protein [K03406]
* Clocl_2879: methyl-accepting chemotaxis protein [K03406]
* Clocl_3354: methyl-accepting chemotaxis protein [K03406]
* Clocl_3398: methyl-accepting chemotaxis protein [K03406]
* Clocl_3402: methyl-accepting chemotaxis protein [K03406]
* Clocl_3487: methyl-accepting chemotaxis protein [K03406]
* Clocl_3509: methyl-accepting chemotaxis protein [K03406]
* Clocl_4050: methyl-accepting chemotaxis protein [K03406]
* Clocl_0973: chemotaxis signal transduction protein [K03408]
* Clocl_1102: chemotaxis signal transduction protein [K03408]
* Clocl_1940: chemotaxis signal transduction protein [K03408]
* Clocl_2030: chemotaxis signal transduction protein [K03408]
* Clocl_2635: chemotaxis signal transduction protein [K03408]
* Clocl_1097: chemotaxis protein histidine kinase-like protein [K03407; EC 2.7.13.3]
* Clocl_1941: chemotaxis protein histidine kinase-like protein [K03407; EC 2.7.13.3]
* Clocl_2031: chemotaxis protein histidine kinase-like protein [K03407; EC 2.7.13.3]
* Clocl_1096: response regulator containing a CheY-like receiver domain and an HTH DNA-binding domain [K03413]
* Clocl_1952: response regulator with CheY-like receiver, AAA-type ATPase, and DNA-binding domains [K03413]
* Clocl_2026: response regulator with CheY-like receiver domain and winged-helix DNA-binding domain [K03413]
* Clocl_2032: response regulator containing CheY-like receiver domain and AraC-type DNA-binding domain [K03413]
* Clocl_2764: response regulator containing CheY-like receiver domain and AraC-type DNA-binding domain [K03413]
* Clocl_2891: response regulator containing CheY-like receiver domain and AraC-type DNA-binding domain [K03413]
* Clocl_0037: chemotaxis response regulator containing a CheY-like receiver domain and a methylesterase domain [K03412; EC 3.1.1.61, 3.5.1.44]
* Clocl_1942: chemotaxis response regulator containing a CheY-like receiver domain and a methylesterase domain [K03412; EC 3.1.1.61, 3.5.1.44]
* Clocl_2028: chemotaxis response regulator containing a CheY-like receiver domain and a methylesterase domain [K03412; EC 3.1.1.61, 3.5.1.44]
* Clocl_0386: putative signal transduction protein with a C-terminal ATPase domain [K07718; EC 2.7.13.3]
* Clocl_0387: response regulator containing CheY-like receiver domain and AraC-type DNA-binding domain [K07720]
* Clocl_2872: response regulator containing CheY-like receiver domain and AraC-type DNA-binding domain [K07720]
* Clocl_0293: UDP-N-Acetylglucosamine 2-epimerase [K01791; EC 5.1.3.14]
* Clocl_0350: endoglucanase [K01179; EC 3.2.1.4]
* Clocl_1056: Cellulose binding domain-containing protein,dockerin-like protein [K01179; EC 3.2.1.4]
* Clocl_1122: endoglucanase [K01179; EC 3.2.1.4]
* Clocl_1566: Cellulose binding domain-containing protein,dockerin-like protein [K01179; EC 3.2.1.4]
* Clocl_1567: thioredoxin domain protein [K01179; EC 3.2.1.4]
* Clocl_1806: dockerin-like protein [K01179; EC 3.2.1.4]
* Clocl_1864: Cellulose binding domain-containing protein,dockerin-like protein [K01179; EC 3.2.1.4]
* Clocl_1975: dockerin-like protein [K01179; EC 3.2.1.4]
* Clocl_1981: endoglucanase [K01179; EC 3.2.1.4]
* Clocl_2225: thioredoxin domain protein [K01179; EC 3.2.1.4]
* Clocl_3001: Cellulose binding domain-containing protein,dockerin-like protein [K01179; EC 3.2.1.4]
* Clocl_3029: dockerin-like protein [K01179; EC 3.2.1.4]
* Clocl_3038: Cellulose binding domain-containing protein [K01179; EC 3.2.1.4]
* Clocl_3253: thioredoxin domain protein [K01179; EC 3.2.1.4]
* Clocl_3255: dockerin-like protein [K01179; EC 3.2.1.4]
* Clocl_3917: putative carbohydrate binding protein,dockerin-like protein [K01179; EC 3.2.1.4]
* Clocl_3932: endoglucanase [K01179; EC 3.2.1.4]
* Clocl_4102: flagellar biosynthesis anti-sigma factor FlgM [K02398]

The pathway described above: Two-component system - Acetivibrio clariflavus
KEGG pathway ccl02020
Class: Environmental Information Processing > Signal transduction

Two-component signal transduction systems enable bacteria to sense, respond, and adapt to changes in their environment or in their intracellular state. Each two-component system consists of a sensor protein-histidine kinase (HK) and a response regulator (RR). In the prototypical two-component pathway, the sensor HK phosphorylates its own conserved His residue in response to a signal(s) in the environment. Subsequently, the phosphoryl group of HK is transferred onto a specific Asp residue on the RR. The activated RR can then effect changes in cellular physiology, often by regulating gene expression. Two-component pathways thus often enable cells to sense and respond to stimuli by inducing changes in transcription.
